MapMan bin: Cellular respiration > tricarboxylic acid cycle > succinyl-CoA ligase heterodimer
Species: Vaccinium macrocarpon
Database: MapMan bin assignment (PLAZA 5.0)
Identifier: 2.3.5
Parent bin: Cellular respiration > tricarboxylic acid cycle
Child terms with annotated genes: Cellular respiration > tricarboxylic acid cycle > succinyl-CoA ligase heterodimer > subunit alpha (1); Cellular respiration > tricarboxylic acid cycle > succinyl-CoA ligase heterodimer > subunit beta (1)

Cellular respiration > tricarboxylic acid cycle > succinyl-CoA ligase heterodimer > subunit alpha (1):
- vmacro16027

Cellular respiration > tricarboxylic acid cycle > succinyl-CoA ligase heterodimer > subunit beta (1):
vmacro02694
